# Complement C3b (Complement C3, C3, UniProt Q9QV58)

Organism: Rattus norvegicus

## Reactions it takes part in
Complement C3 => Complement C3a + Complement C3b
Complement C3b + C3C5 convertase (2) => C2a,C3b,C4b Convertase

## Regulation
Complement C3b activates (+) C3C5 convertase (1)
[Complement factor B:Complement C3:Water] activates (+) [Complement factor B:Complement C3b]
[Complement factor B:Complement C3b] activates (+) [Complement factor B-b:Complement C3b]
Complement factor D activates (+) [Complement factor B-b:Complement C3b]
[Complement factor B-b:Complement C3b] activates (+) Complement factor B-a
[Complement factor B-b:Complement C3b] activates (+) [Complement factor B-b:Complement C3b:Properdin]
Properdin activates (+) [Complement factor B-b:Complement C3b:Properdin]
[Complement factor B-b:Complement C3b:Properdin] activates (+) [Properdin:Complement factor B-b:Complement C3b:Complement C5]
[Properdin:Complement factor B-b:Complement C3b:Complement C5] activates (+) Complement C5a
[Properdin:Complement factor B-b:Complement C3b:Complement C5] activates (+) [Properdin:Complement C5b:Complement factor B-b:Complement C3b:Complement component C6]
Complement component C6 activates (+) [Properdin:Complement C5b:Complement factor B-b:Complement C3b:Complement component C6]
[Properdin:Complement C5b:Complement factor B-b:Complement C3b:Complement component C6] activates (+) [Complement C5b:Complement component C6:Complement component C7]

## Function
C3 plays a central role in the activation of the complement system. Its processing by C3 convertase is the central reaction in both classical and alternative complement pathways. After activation C3b can bind covalently, via its reactive thioester, to cell surface carbohydrates or immune aggregates.